16bestgem Heterosigma akashiwo: sucrose biosynthesis II
Organism: Heterosigma akashiwo
4 reactions and 38 genes.

- UTP + α-D-glucopyranose 1-phosphate + H+ <=> UDP-α-D-glucose + diphosphate in the cytosol. UTP:alpha-D-glucose-1-phosphate uridylyltransferase, encoded by (H_akashiwo_Contig1906_1_3) or (H_akashiwo_Contig77_13_1) or (H_akashiwo_Contig725_3_1) or (H_akashiwo_Contig2760_3_1) or (H_akashiwo_Contig153_16_1) or (H_akashiwo_Contig725_3_1 and H_akashiwo_Contig77_13_1) or (H_akashiwo_Contig3545_3_1 and H_akashiwo_Contig3352_2_1 and H_akashiwo_Contig223_15_1 and H_akashiwo_Contig2887_1_1 and H_akashiwo_Contig1106_2_1) or (H_akashiwo_Contig350_3_1) or (H_akashiwo_Contig1089_11_1) or (H_akashiwo_Contig563_2_1) or (H_akashiwo_Contig441_8_1) or (H_akashiwo_Contig2094_1_1) or (H_akashiwo_Contig49_2_1) or (H_akashiwo_Contig2055_3_1) or (H_akashiwo_Contig1906_1_4) or (H_akashiwo_Contig462_2_1).
- ATP + D-glucopyranose => D-glucopyranose 6-phosphate + ADP + H+ in the cytosol. hexokinase, encoded by (H_akashiwo_Contig25_70_1 and H_akashiwo_Contig147_30_1) or (H_akashiwo_Contig80_19_1) or (H_akashiwo_Contig146_10_1 and H_akashiwo_Contig94_23_1 and H_akashiwo_Contig171_9_1) or (H_akashiwo_Contig499_5_1 and H_akashiwo_Contig9_98_1 and H_akashiwo_Contig483_6_1 and H_akashiwo_Contig78_34_1) or (H_akashiwo_Contig25_70_1 and H_akashiwo_Contig91_24_1 and H_akashiwo_Contig147_30_1).
- α-D-glucopyranose 1-phosphate <=> D-glucopyranose 6-phosphate in the cytosol. alpha-D-Glucose 1-phosphate 1,6-phosphomutase, encoded by (H_akashiwo_Contig350_4_1 and H_akashiwo_Contig99_28_1) or (H_akashiwo_Contig1906_1_3) or (H_akashiwo_Contig3651_4_1 and H_akashiwo_Contig3651_1_1) or (H_akashiwo_Contig3651_4_1 and H_akashiwo_Contig870_8_1 and H_akashiwo_Contig3651_1_1) or (H_akashiwo_Contig350_3_1) or (H_akashiwo_Contig1089_11_1) or (H_akashiwo_Contig1906_1_4).
- α-D-glucose 6-phosphate <=> β-D-fructofuranose 6-phosphate in the cytosol. beta-D-Glucose 6-phosphate ketol-isomerase, encoded by (H_akashiwo_Contig32_69_6) or (H_akashiwo_Contig500_5_1) or (H_akashiwo_Contig444_10_1).

Genes: H_akashiwo_Contig1906_1_3, H_akashiwo_Contig77_13_1, H_akashiwo_Contig725_3_1, H_akashiwo_Contig2760_3_1, H_akashiwo_Contig153_16_1, H_akashiwo_Contig3545_3_1, H_akashiwo_Contig3352_2_1, H_akashiwo_Contig223_15_1, H_akashiwo_Contig2887_1_1, H_akashiwo_Contig1106_2_1, H_akashiwo_Contig350_3_1, H_akashiwo_Contig1089_11_1, H_akashiwo_Contig563_2_1, H_akashiwo_Contig441_8_1, H_akashiwo_Contig2094_1_1, H_akashiwo_Contig49_2_1, H_akashiwo_Contig2055_3_1, H_akashiwo_Contig1906_1_4, H_akashiwo_Contig462_2_1, H_akashiwo_Contig25_70_1, H_akashiwo_Contig147_30_1, H_akashiwo_Contig80_19_1, H_akashiwo_Contig146_10_1, H_akashiwo_Contig94_23_1, H_akashiwo_Contig171_9_1, H_akashiwo_Contig499_5_1, H_akashiwo_Contig9_98_1, H_akashiwo_Contig483_6_1, H_akashiwo_Contig78_34_1, H_akashiwo_Contig91_24_1, H_akashiwo_Contig32_69_6, H_akashiwo_Contig500_5_1, H_akashiwo_Contig444_10_1, H_akashiwo_Contig350_4_1, H_akashiwo_Contig99_28_1, H_akashiwo_Contig3651_4_1, H_akashiwo_Contig3651_1_1, H_akashiwo_Contig870_8_1